Vesicle trafficking > ER export trafficking > Coat protein II (COPII) coatomer machinery > coat protein complex
Physcomitrium patens, MapMan bin assignment (PLAZA 5.0)

Identifier: 22.1.1.1
Parent bin: Vesicle trafficking > ER export trafficking > Coat protein II (COPII) coatomer machinery
Child terms with annotated genes: Vesicle trafficking > ER export trafficking > Coat protein II (COPII) coatomer machinery > coat protein complex > scaffolding component Sec13 (4); Vesicle trafficking > ER export trafficking > Coat protein II (COPII) coatomer machinery > coat protein complex > scaffolding component Sec31 (2); Vesicle trafficking > ER export trafficking > Coat protein II (COPII) coatomer machinery > coat protein complex > Sec23/24 cargo adaptor subcomplex (10)

Vesicle trafficking > ER export trafficking > Coat protein II (COPII) coatomer machinery > coat protein complex > scaffolding component Sec13 (4):
- LOC112274672 (protein transport protein SEC13 homolog B)
- LOC112275197 (protein transport protein SEC13 homolog A)
- LOC112295685 (protein transport protein SEC13 homolog B)
- LOC112295713 (protein transport protein SEC13 homolog B)

Vesicle trafficking > ER export trafficking > Coat protein II (COPII) coatomer machinery > coat protein complex > scaffolding component Sec31 (2):
- LOC112276713 (protein transport protein SEC31 homolog B)
- LOC112283956 (protein transport protein SEC31 homolog B)

Vesicle trafficking > ER export trafficking > Coat protein II (COPII) coatomer machinery > coat protein complex > Sec23/24 cargo adaptor subcomplex (10):
LOC112289074, LOC112284951, Pp3c2_16480, Pp3c3_1570, LOC112274133, LOC112283666, LOC112280206, LOC112288092, LOC112285106, LOC112290637
